# Biosynthesis of various plant secondary metabolites - Comamonas odontotermitis
KEGG pathway codo00999
Organism: Comamonas odontotermitis (Prokaryotes > Bacteria > Betaproteobacteria > Comamonas)
The steps and any description are KEGG's general ones. This genome's genes are matched to them by orthology.
Class: Metabolism > Biosynthesis of other secondary metabolites

## Reactions
L-Methionine => S-Adenosyl-L-methionine. Orthophosphate + Diphosphate + S-Adenosyl-L-methionine <=> ATP + L-Methionine + H2O (R00177, EC 2.5.1.6). Catalysed by S-adenosylmethionine synthetase: metK (LAD35_17635).
3-Dehydroshikimate => 3,5-Dehydroshikimate. 3-Dehydroshikimate + NADP+ <=> 3,5-Dehydroshikimate + NADPH + H+ (R12885, EC 1.1.1.25). Catalysed by shikimate dehydrogenase: aroE (LAD35_03210).
